Pentose phosphate pathway in Cryobacterium lyxosi

Class: Carbohydrate degradation. Proteins placed by automatic annotation (unreviewed entries).

Sub-pathway: D-glyceraldehyde 3-phosphate and beta-D-fructose 6-phosphate from D-ribose 5-phosphate and D-xylulose 5-phosphate (non-oxidative stage)
Step 2 of 3: transaldolase (EC 2.2.1.2). Genes: tal (E3T27_09175, A0A4R8ZER4), tal (E3T27_04325, A0A4R8ZJZ1)
  D-sedoheptulose 7-phosphate + D-glyceraldehyde 3-phosphate = D-erythrose 4-phosphate + beta-D-fructose 6-phosphate [RHEA:17053]

Sub-pathway: D-ribulose 5-phosphate from D-glucose 6-phosphate (oxidative stage)
Step 1 of 3: glucose-6-phosphate dehydrogenase (NADP(+)) (EC 1.1.1.49); glucose-6-phosphate dehydrogenase [NAD(P)(+)] (EC 1.1.1.363). Genes: zwf (E3T27_09165, A0A4R8ZEQ7)
  D-glucose 6-phosphate + NADP(+) = 6-phospho-D-glucono-1,5-lactone + NADPH + H(+) [RHEA:15841]
Step 2 of 3: 6-phosphogluconolactonase (EC 3.1.1.31). Genes: pgl (E3T27_09155, A0A4R8ZGY0)
  6-phospho-D-glucono-1,5-lactone + H2O = 6-phospho-D-gluconate + H(+) [RHEA:12556]
Step 3 of 3: phosphogluconate dehydrogenase (NADP(+)-dependent, decarboxylating) (EC 1.1.1.44). Genes: gndA (E3T27_03695, A0A4R8ZHJ2)
  6-phospho-D-gluconate + NADP(+) = D-ribulose 5-phosphate + CO2 + NADPH [RHEA:10116]
